Organism: Zea mays CML52
Source: MaizeGDB_E2P2_CML52 E2P2 pathway table (computationally predicted pathway/genome database)

Reactions in order:
1. GTP + H2O => H+ + formate + 7,8-dihydroneopterin 3'-triphosphate (EC 3.5.4.16)
   enzyme: GTP cyclohydrolase I, encoded by Zm00019ab065480, Zm00019ab419150
2. 7,8-dihydroneopterin 3'-triphosphate + H2O => H+ + 7,8-dihydroneopterin 3'-phosphate + diphosphate (EC 3.6.1.67)
   no enzyme is linked to this step in the database
3. 7,8-dihydroneopterin 3'-phosphate + H2O => D-erythro-7,8-dihydroneopterin + phosphate (EC 3.6.1)
   no enzyme is linked to this step in the database
4. D-erythro-7,8-dihydroneopterin => glycolaldehyde + 6-(hydroxymethyl)-7,8-dihydropterin (EC 4.1.2.25)
   enzyme: dihydroneopterin aldolase, encoded by Zm00019ab038760, Zm00019ab038900
5. 6-(hydroxymethyl)-7,8-dihydropterin + ATP => H+ + (7,8-dihydropterin-6-yl)methyl diphosphate + AMP (EC 2.7.6.3)
   enzyme: 2-amino-4-hydroxy-6-hydroxymethyldihydropteridine diphosphokinase, encoded by Zm00019ab308180

Genes (5): Zm00019ab065480, Zm00019ab419150, Zm00019ab038760, Zm00019ab038900, Zm00019ab308180

This is the pathway 6-hydroxymethyl-dihydropterin diphosphate biosynthesis I

Identifier: PWY-6147
Pathway class: 6-Hydroxymethyl-Dihydropterin Diphosphate Biosynthesis
Evidence in the reference record: experimental

Summary (from the reference record of this pathway):
6-hydroxymethyl-dihydropterin diphosphate is the pterin precursor for the biosynthesis of several important cofactors, including tetrahydrofolate, methanopterin and sarcinapterin. This pterin is synthesized from GTP in a pathway that starts with GTP cyclohydrolase I, which converts GTP into 7,8-dihydroneopterin triphosphate. The triphosphate motif is removed by process that is still not completely understood, and the resulting 7,8-dihydro-D-neopterin is converted to 6-hydroxymethyl-7,8-dihydropterin by dihydroneopterin aldolase (FolB). In plants the pterin moiety is formed from GTP in the cytosol.
